# Vesicle trafficking > post-Golgi trafficking > target membrane fusion > membrane fusion complexes > Qb-type SNARE components > Sec20-group component

Organism: Cenchrus purpureus
Source: MapMan bin assignment (PLAZA 5.0)

Genes assigned to this bin (1):
- GWHGAORA051931

Identifier: 22.3.5.1.2.5
Parent bin: Vesicle trafficking > post-Golgi trafficking > target membrane fusion > membrane fusion complexes > Qb-type SNARE components
